L-cysteine biosynthesis in Pedococcus bigeumensis

Class: Amino-acid biosynthesis. Proteins placed by automatic annotation (unreviewed entries).

Sub-pathway: L-cysteine from L-homocysteine and L-serine
Step 1 of 2: cystathionine beta-synthase (EC 4.2.1.22). Genes: EAH86_00205 (A0A502CZL9)
  L-homocysteine + L-serine = L,L-cystathionine + H2O [RHEA:10112]
